A KEGG organism pathway
Organism: Macaca nemestrina (pig-tailed macaque) (Eukaryotes > Animals > Mammals > Primates)
Derived from the reference map by orthology, which does not show that the pathway is active here.

[Reactions]
2-Oxo-3-hydroxy-4-phosphobutanoate <=> O-Phospho-4-hydroxy-L-threonine. O-Phospho-4-hydroxy-L-threonine + 2-Oxoglutarate <=> 2-Oxo-3-hydroxy-4-phosphobutanoate + L-Glutamate (R05085, EC 2.6.1.52). Catalysed by phosphoserine aminotransferase: PSAT1 (105498720).
Pyridoxine phosphate => Pyridoxal phosphate. Pyridoxine phosphate + Oxygen <=> Hydrogen peroxide + Pyridoxal phosphate (R00278, EC 1.4.3.5). Catalysed by pyridoxamine 5'-phosphate oxidase: PNPO (105472300).
Pyridoxal => Pyridoxal phosphate. ATP + Pyridoxal <=> ADP + Pyridoxal phosphate (R00174, EC 2.7.1.35). Catalysed by pyridoxine kinase: PDXK (105472558).
Pyridoxal phosphate => Pyridoxal. Pyridoxal phosphate + H2O <=> Pyridoxal + Orthophosphate (R00173, EC 3.1.3.74). Catalysed by pyridoxal phosphatase: PDXP (105464479); pyridoxal phosphate phosphatase PHOSPHO2: PHOSPHO2 (105483275).
Pyridoxal => 4-Pyridoxate. Pyridoxal + Oxygen + H2O <=> 4-Pyridoxate + Hydrogen peroxide (R01709, EC 1.2.3.1). Catalysed by aldehyde oxidase: 105468120, 105468125, 105468286.
Pyridoxine <=> Pyridoxal. Pyridoxine + Oxygen <=> Pyridoxal + Hydrogen peroxide (R01711, EC 1.4.3.5). Catalysed by pyridoxamine 5'-phosphate oxidase: PNPO.
Pyridoxine => Pyridoxine phosphate. ATP + Pyridoxine <=> ADP + Pyridoxine phosphate (R01909, EC 2.7.1.35). Catalysed by pyridoxine kinase: PDXK.
Pyridoxine phosphate => Pyridoxine. Pyridoxine + Orthophosphate <=> Pyridoxine phosphate + H2O (R01911, EC 3.1.3.74). Catalysed by pyridoxal phosphatase: PDXP; pyridoxal phosphate phosphatase PHOSPHO2: PHOSPHO2.
Pyridoxamine phosphate => Pyridoxal phosphate. Pyridoxamine phosphate + H2O + Oxygen <=> Pyridoxal phosphate + Ammonia + Hydrogen peroxide (R00277, EC 1.4.3.5). Catalysed by pyridoxamine 5'-phosphate oxidase: PNPO.
Pyridoxamine <=> Pyridoxal. Pyridoxamine + H2O + Oxygen <=> Pyridoxal + Ammonia + Hydrogen peroxide (R01710, EC 1.4.3.5). Catalysed by pyridoxamine 5'-phosphate oxidase: PNPO.
Pyridoxamine => Pyridoxamine phosphate. ATP + Pyridoxamine <=> ADP + Pyridoxamine phosphate (R02493, EC 2.7.1.35). Catalysed by pyridoxine kinase: PDXK.
Pyridoxamine phosphate => Pyridoxamine. Pyridoxamine + Orthophosphate <=> Pyridoxamine phosphate + H2O (R02494, EC 3.1.3.74). Catalysed by pyridoxal phosphatase: PDXP; pyridoxal phosphate phosphatase PHOSPHO2: PHOSPHO2.

This pathway is Vitamin B6 metabolism - Macaca nemestrina (pig-tailed macaque).
KEGG pathway mni00750
Class: Metabolism > Metabolism of cofactors and vitamins
